AGORA2 Enterococcus gallinarum ERR2221324: Propanoate metabolism
Organism: Enterococcus gallinarum ERR2221324
4 reactions and 4 genes.

- Acetoacetate + ATP + Coenzyme A -> Acetoacetyl-CoA + AMP + Diphosphate in the cytosol. Acetoacetyl Coenzyme A:Acetate Coa-Transferase (EC 6.2.1.16), encoded by ERR2221324.contigs.RAST.CDS.62 and unknown gene.
- 2-Oxobutanoate + Coenzyme A -> Formate + Propanoyl-CoA in the cytosol. 2-Oxobutanoate formate lyase (EC 2.3.1.54), encoded by ERR2221324.contigs.RAST.CDS.1293.
- hydrogenphosphate + Propanoyl-CoA -> Coenzyme A + Propanoyl phosphate in the cytosol. Phosphate acetyltransferase (EC 2.3.1.8), encoded by ERR2221324.contigs.RAST.CDS.219.
- ADP + Propanoyl phosphate <-> ATP + Propionate in the cytosol. Propionate kinase (EC 2.7.2.1), encoded by ERR2221324.contigs.RAST.CDS.410.